Target: Cap1
Organism: Rattus norvegicus (translated from human by orthology)
Evidence: text mining, prediction, high-throughput screens or automatic expansion of pathway diagrams; not curated as such by hand
Identifier: Q08163
Protein name: Adenylyl cyclase-associated protein 1

Text-mined or predicted regulation:
- Transcription factors without a cited paper, each regulates transcription of Cap1: A0A0G2K331, Etv6 [ARACNe-GTEx, ReMap, DoRothEA confidence C]; A0A0G2K7Q3, A0A8I6AE94, A6IQQ6, Elk1, Etv1, Etv4, Foxj2, Gata1, Lyl1, Nr1h3, Smad1, Zfp658, Zfx, Znf24 [ReMap, DoRothEA confidence D]; A0A8I5ZMQ8, A6IHU9, E2f4, Egr1, Fos, Foxa1, Gata2, Gata3, Hnf4a, Prdm14, Tfap2c [PAZAR, DoRothEA confidence D]; A6HTZ6 [ENCODE-proximal]; A6JIQ4 [ENCODE-proximal, JASPAR, ReMap, DoRothEA confidence C]; A6JL60 [ENCODE-proximal, HOCOMOCO, JASPAR, ReMap, DoRothEA confidence C]; A6KC47 [ARACNe-GTEx, HOCOMOCO, ReMap, DoRothEA confidence B]; Ebf1, Ep300, Mef2a, Mef2c, Pax5, Sp1, Tcf12 [ENCODE-distal]; Ets1 [HOCOMOCO, JASPAR, PAZAR, DoRothEA confidence C]; Runx1 [JASPAR, ReMap, DoRothEA confidence C]; Spi1 [ARACNe-GTEx, ENCODE-distal, PAZAR, ReMap, DoRothEA confidence B]